Organism: Fusarium mexicanum. Proteins placed by automatic annotation (unreviewed entries).

Sub-pathway: acetyl-CoA from acetate
Step 1 of 2: acetate kinase (EC 2.7.2.1). Genes: FMEXI_3757 (A0A8H5J833)
  acetate + ATP = acetyl phosphate + ADP [RHEA:11352]

Pathway: acetyl-CoA biosynthesis (metabolic intermediate biosynthesis) in Fusarium mexicanum.
